# RNA processing > RNA 3'-end processing > mRNA polyadenylation > Cleavage Factor I (CF-Im) complex

Organism: Zostera marina
Source: MapMan bin assignment (PLAZA 5.0)

RNA processing > RNA 3'-end processing > mRNA polyadenylation > Cleavage Factor I (CF-Im) complex > component CPFS5/CFIm25 (1):
- Zosma05g18720

RNA processing > RNA 3'-end processing > mRNA polyadenylation > Cleavage Factor I (CF-Im) complex > component CPFS6/CFIm68 (1):
Zosma05g22050

Identifier: 16.3.1.4
Parent bin: RNA processing > RNA 3'-end processing > mRNA polyadenylation
Child terms with annotated genes: RNA processing > RNA 3'-end processing > mRNA polyadenylation > Cleavage Factor I (CF-Im) complex > component CPFS5/CFIm25 (1); RNA processing > RNA 3'-end processing > mRNA polyadenylation > Cleavage Factor I (CF-Im) complex > component CPFS6/CFIm68 (1)
